Organism: Arabidopsis thaliana
Source: MapMan bin assignment (Mercator4 X4, Ensembl Plants 39)

Hydoxyethylthiazole kinase (1):
AT3G24030

MapMan bin: Coenzyme metabolism > thiamine pyrophosphate synthesis > thiazole synthesis
Identifier: 7.2.2
Parent bin: Coenzyme metabolism > thiamine pyrophosphate synthesis
Child terms with annotated genes: Coenzyme metabolism > thiamine pyrophosphate synthesis > thiazole synthesis > hydoxyethylthiazole kinase (1)
